A KEGG organism pathway
Organism: Pseudomonas wenzhouensis (Prokaryotes > Bacteria > other Gammaproteobacteria > Pseudomonas)
The steps and any description are KEGG's general ones. This genome's genes are matched to them by orthology.

Reaction sequence 1 (genes listed for only part of it)
Step 1: UDP-N-acetyl-alpha-D-glucosamine => UDP-3-O-(3-hydroxytetradecanoyl)-N-acetylglucosamine. (3R)-3-Hydroxytetradecanoyl-[acyl-carrier protein] + UDP-N-acetyl-alpha-D-glucosamine <=> Acyl-carrier protein + UDP-3-O-(3-hydroxytetradecanoyl)-N-acetylglucosamine (R04567, EC 2.3.1.129). Catalysed by UDP-N-acetylglucosamine acyltransferase: lpxA (J7655_07340).
Step 2: UDP-3-O-(3-hydroxytetradecanoyl)-N-acetylglucosamine => UDP-3-O-(3-hydroxytetradecanoyl)-D-glucosamine. UDP-3-O-(3-hydroxytetradecanoyl)-N-acetylglucosamine + H2O <=> UDP-3-O-(3-hydroxytetradecanoyl)-D-glucosamine + Acetate (R04587, EC 3.5.1.108). Catalysed by UDP-3-O-[3-hydroxymyristoyl] N-acetylglucosamine deacetylase: J7655_04375.
Step 3: UDP-3-O-(3-hydroxytetradecanoyl)-D-glucosamine => UDP-2,3-bis(3-hydroxytetradecanoyl)glucosamine. UDP-3-O-(3-hydroxytetradecanoyl)-D-glucosamine + (3R)-3-Hydroxytetradecanoyl-[acyl-carrier protein] <=> UDP-2,3-bis(3-hydroxytetradecanoyl)glucosamine + Acyl-carrier protein (R04550, EC 2.3.1.191). Catalysed by UDP-3-O-[3-hydroxymyristoyl] glucosamine N-acyltransferase: lpxD (J7655_07330).
Step 4: UDP-2,3-bis(3-hydroxytetradecanoyl)glucosamine => Lipid X. UDP-2,3-bis(3-hydroxytetradecanoyl)glucosamine + H2O <=> UMP + Lipid X (R04549, EC 3.6.1.54). Catalysed by UDP-2,3-diacylglucosamine hydrolase: lpxH (J7655_11985).
Step 5: UDP-2,3-bis(3-hydroxytetradecanoyl)glucosamine + Lipid X => Lipid A disaccharide. UDP-2,3-bis(3-hydroxytetradecanoyl)glucosamine + Lipid X <=> UDP + Lipid A disaccharide (R04606, EC 2.4.1.182). Catalysed by lipid-A-disaccharide synthase: lpxB (J7655_07345).
Step 6: Lipid A disaccharide => 2,3,2'3'-Tetrakis(3-hydroxytetradecanoyl)-D-glucosaminyl-1,6-beta-D-glucosamine 1,4'-bisphosphate. ATP + Lipid A disaccharide <=> ADP + 2,3,2'3'-Tetrakis(3-hydroxytetradecanoyl)-D-glucosaminyl-1,6-beta-D-glucosamine 1,4'-bisphosphate (R04657, EC 2.7.1.130). Catalysed by tetraacyldisaccharide 4'-kinase: J7655_13855.
Step 7: 2,3,2'3'-Tetrakis(3-hydroxytetradecanoyl)-D-glucosaminyl-1,6-beta-D-glucosamine 1,4'-bisphosphate => 3-Deoxy-D-manno-octulosonyl-lipid IV(A). 2,3,2'3'-Tetrakis(3-hydroxytetradecanoyl)-D-glucosaminyl-1,6-beta-D-glucosamine 1,4'-bisphosphate + CMP-3-deoxy-D-manno-octulosonate <=> 3-Deoxy-D-manno-octulosonyl-lipid IV(A) + CMP (R04658, EC 2.4.99.12). Catalysed by 3-deoxy-D-manno-octulosonic-acid transferase: waaA (J7655_03070).
Step 8: 3-Deoxy-D-manno-octulosonyl-lipid IV(A) => KDO2-lipid IVA. 3-Deoxy-D-manno-octulosonyl-lipid IV(A) + CMP-3-deoxy-D-manno-octulosonate <=> KDO2-lipid IVA + CMP (R05074, EC 2.4.99.13). Catalysed by 3-deoxy-D-manno-octulosonic-acid transferase: waaA.
Step 9: KDO2-lipid IVA => Lauroyl-KDO2-lipid IV(A). Dodecanoyl-[acyl-carrier protein] + KDO2-lipid IVA <=> Lauroyl-KDO2-lipid IV(A) + Acyl-carrier protein (R05146, EC 2.3.1.241). Catalysed by Kdo2-lipid IVA lauroyltransferase/acyltransferase: J7655_00485, J7655_05875.
Step 10: Lauroyl-KDO2-lipid IV(A) => KDO2-lipid A. Reaction R05075. No gene is listed for this step.

Further reactions
  Lipid IVB => Deacyl-lipid IVB. Lipid IVB + H2O <=> Deacyl-lipid IVB + (R)-3-Hydroxymyristic acid (R12198, EC 3.1.1.-). Catalysed by lipid A 3-O-deacylase: J7655_04830.
  2,3,2'3'-Tetrakis(3-hydroxytetradecanoyl)-D-glucosaminyl-1,6-beta-D-glucosamine 1,4'-bisphosphate => Deacyl-lipid IVA. 2,3,2'3'-Tetrakis(3-hydroxytetradecanoyl)-D-glucosaminyl-1,6-beta-D-glucosamine 1,4'-bisphosphate + H2O <=> Deacyl-lipid IVA + (R)-3-Hydroxymyristic acid (R12199, EC 3.1.1.-). Catalysed by lipid A 3-O-deacylase: J7655_04830.
  Octadecanoyl-[acyl-carrier protein] + H. pylori KDO2-lipid IVA <=> Stearoyl-KDO2-lipid IVA + Acyl-carrier protein (R12193, EC 2.3.1.-). Catalysed by Kdo2-lipid IVA lauroyltransferase/acyltransferase: J7655_00485, J7655_05875.
  3-Deoxy-D-manno-octulosonyl-lipid IV(A) + CMP-3-deoxy-D-manno-octulosonate <=> Di[3-deoxy-D-manno-octulosonyl]-lipid IV(A) + CMP (R06285, EC 2.4.99.13). Catalysed by 3-deoxy-D-manno-octulosonic-acid transferase: waaA.

Other genes on the map
  waaC (J7655_02925): lipopolysaccharide heptosyltransferase I [K02841; EC 2.4.99.23]
  waaF (J7655_02920): lipopolysaccharide heptosyltransferase II [K02843; EC 2.4.99.24]
  rfaP (J7655_02935): lipopolysaccharide core heptose(I) kinase RfaP [K02848; EC 2.7.1.235]
  J7655_02930: glycosyltransferase family 4 protein [K02844; EC 2.4.1.-]
  J7655_02990: O-antigen ligase family protein [K02847; EC 2.4.99.26]

Name of this pathway: Lipopolysaccharide biosynthesis - Pseudomonas wenzhouensis
KEGG pathway pwz00540
Class: Metabolism > Glycan biosynthesis and metabolism

Lipopolysaccharide (LPS) is the major component of the outer membrane of Gram-negative bacteria consisting of three domains: a hydrophobic anchor called lipid A, a non-repeating core oligosaccharide (OS) and a repetitive glycan polymer called O-antigen or O-polysaccharide (O-PS). The enzymes for the biosynthesis of lipid A are well conserved among Gram-negative bacterial species. The core OS connecting lipid A with O-antigen is divided into inner and outer parts. Five core types, K-12 and R1-R4, are identified in Escherichia coli, with the common inner part composed of Kdo (ketodeoxyoctulosonic acid) and Hep (heptose) residues and the outer part made of various sugar residues. O-antigen is the most variable part used for serotyping of pathogenic Escherichia coli, where about 170 types are known. All three domains are involved in toxicity, pathogenicity, antimicrobial resistance and other activities.
